# Arginine biosynthesis - Halorhabdus sp. BNX81
KEGG pathway habn00220
Organism: Halorhabdus sp. BNX81 (Prokaryotes > Archaea > Methanobacteriota > Halorhabdus)
Genes are placed on KEGG's reference pathway by orthology. The organism may not use every step.
Class: Metabolism > Amino acid metabolism

Ornithine biosynthesis, mediated by LysW, glutamate => ornithine (module M00763, complete in this genome):
Step 1: L-Glutamate => LysW-L-glutamate. L-Glutamate + alpha-Aminoadipate carrier protein LysW + ATP <=> LysW-L-glutamate + ADP + Orthophosphate (R10929, EC 6.3.2.60). Catalysed by glutamate---[amino group carrier protein] ligase: lysX (HBNXHr_0121).
Step 2: LysW-L-glutamate => LysW-L-glutamyl 5-phosphate. LysW-L-glutamate + ATP <=> LysW-L-glutamyl 5-phosphate + ADP (R10930, EC 2.7.2.19). Catalysed by [amino group carrier protein]-L-2-aminoadipate/L-glutamate 6-kinase: argB (HBNXHr_0123).
Step 3: LysW-L-glutamyl 5-phosphate => LysW-L-glutamate 5-semialdehyde. LysW-L-glutamyl 5-phosphate + NADPH + H+ <=> LysW-L-glutamate 5-semialdehyde + NADP+ + Orthophosphate (R10931, EC 1.2.1.106). Catalysed by [amino group carrier protein]-6-phospho-L-2-aminoadipate/5-phospho-L-glutamate reductase: argC (HBNXHr_0122).
Step 4: LysW-L-glutamate 5-semialdehyde => LysW-L-ornithine. LysW-L-glutamate 5-semialdehyde + L-Glutamate <=> LysW-L-ornithine + 2-Oxoglutarate (R10932, EC 2.6.1.-). Catalysed by [amino-group carrier protein]-gamma-(L-lysyl/L-ornithyl)-L-glutamate aminotransferase: argD (HBNXHr_0124).
Step 5: LysW-L-ornithine => L-Ornithine. LysW-L-ornithine + H2O <=> L-Ornithine + alpha-Aminoadipate carrier protein LysW (R10933, EC 3.5.1.132). Catalysed by [amino group carrier protein]-lysine/ornithine hydrolase: argE (HBNXHr_0125).

Arginine biosynthesis, ornithine => arginine (module M00844, complete in this genome):
Step 1: Carbamoyl phosphate + L-Ornithine => L-Citrulline. Carbamoyl phosphate + L-Ornithine <=> Orthophosphate + L-Citrulline (R01398, EC 2.1.3.3). Catalysed by ornithine carbamoyltransferase: argF (HBNXHr_0126).
Step 2: L-Citrulline + L-Aspartate => N-(L-Arginino)succinate. ATP + L-Citrulline + L-Aspartate <=> AMP + Diphosphate + N-(L-Arginino)succinate (R01954, EC 6.3.4.5). Catalysed by argininosuccinate synthase: argG (HBNXHr_0119).
Step 3: N-(L-Arginino)succinate => L-Arginine + Fumarate. N-(L-Arginino)succinate <=> Fumarate + L-Arginine (R01086, EC 4.3.2.1). Catalysed by argininosuccinate lyase: argH (HBNXHr_0120).

Ornithine-ammonia cycle (module M00978, partly present):
Step 1: Ammonia => L-Glutamine. ATP + L-Glutamate + Ammonia <=> ADP + Orthophosphate + L-Glutamine (R00253, EC 6.3.1.2). Catalysed by glutamine synthetase: glnA (HBNXHr_0087).
Step 2: L-Glutamine => Carbamoyl phosphate. 2 ATP + L-Glutamine + HCO3- + H2O <=> 2 ADP + Orthophosphate + L-Glutamate + Carbamoyl phosphate (R00575, EC 6.3.5.5). Catalysed by carbamoyl-phosphate synthase large subunit: carB (HBNXHr_1403); carbamoyl-phosphate synthase small subunit: carA (HBNXHr_1146).
Step 3: Carbamoyl phosphate => L-Citrulline. Reaction R01398 (argF), as in step 1 of module M00844.
Step 4: L-Citrulline => N-(L-Arginino)succinate. Reaction R01954 (argG), as in step 2 of module M00844.
Step 5: N-(L-Arginino)succinate => L-Arginine. Reaction R01086 (argH), as in step 3 of module M00844.
Step 6: L-Arginine => CO2 + Ammonia. Reaction R13308. No gene is listed for this step.

Further reactions:
* L-Glutamate <=> Ammonia. L-Glutamate + NAD+ + H2O <=> 2-Oxoglutarate + Ammonia + NADH + H+ (R00243, EC 1.4.1.3). Catalysed by glutamate dehydrogenase (NAD(P)+): gdhA (HBNXHr_0993).
* L-Glutamate <=> Ammonia. L-Glutamate + NADP+ + H2O <=> 2-Oxoglutarate + Ammonia + NADPH + H+ (R00248, EC 1.4.1.3). Catalysed by glutamate dehydrogenase (NAD(P)+): gdhA.
* L-Glutamine => Ammonia. L-Glutamine + H2O <=> L-Glutamate + Ammonia (R00256, EC 3.5.1.2, 6.3.5.5). Catalysed by carbamoyl-phosphate synthase large subunit: carB; carbamoyl-phosphate synthase small subunit: carA; phosphoribosylformylglycinamidine synthase subunit PurQ / glutaminase: purQ (HBNXHr_2340).
* Urea => Ammonia + HCO3-. Urea + 2 H2O <=> HCO3- + 2 Ammonia (R13420, EC 3.5.1.5). Catalysed by urease subunit alpha: ureC (HBNXHr_2210); urease subunit beta: ureB (HBNXHr_2211); urease subunit gamma: ureA (HBNXHr_2209).
* 2-Oxoglutarate => L-Glutamate. L-Aspartate + 2-Oxoglutarate <=> Oxaloacetate + L-Glutamate (R00355, EC 2.6.1.1). Catalysed by aspartate aminotransferase: aspB2 (HBNXHr_0874), aspB4 (HBNXHr_2010).

Compounds on the reference map, across all species:
CO2; Ammonia; L-Glutamate; 2-Oxoglutarate; L-Aspartate; L-Arginine; L-Glutamine; L-Ornithine; Urea; Fumarate; Carbamoyl phosphate; HCO3-; L-Citrulline; N-Acetylornithine; N-Acetyl-L-glutamate; Urea-1-carboxylate; N-Acetyl-L-glutamate 5-semialdehyde; N-(L-Arginino)succinate; N-Acetyl-L-glutamate 5-phosphate; N-Acetyl-L-citrulline; LysW-L-glutamate; LysW-L-glutamyl 5-phosphate; LysW-L-glutamate 5-semialdehyde; LysW-L-ornithine

Modules complete in this genome:
* Ornithine biosynthesis, mediated by LysW, glutamate => ornithine (M00763)
* Arginine biosynthesis, ornithine => arginine (M00844)

Related pathways:
* Citrate cycle (TCA cycle); Pyrimidine metabolism; Alanine, aspartate and glutamate metabolism; Arginine and proline metabolism; D-Amino acid metabolism; Nitrogen metabolism
